Organism: Actinomadura chibensis. Proteins placed by automatic annotation (unreviewed entries).

Sub-pathway: 1,4-dihydroxy-2-naphthoate from chorismate
Step 2 of 7: 2-succinyl-5-enolpyruvyl-6-hydroxy-3-cyclohexene-1-carboxylic-acid synthase (EC 2.2.1.9). Genes: menD (FXF69_34490, A0A5D0NCD1)
  isochorismate + 2-oxoglutarate + H(+) = 5-enolpyruvoyl-6-hydroxy-2-succinyl-cyclohex-3-ene-1-carboxylate + CO2 [RHEA:25593]
Step 4 of 7: o-succinylbenzoate synthase (EC 4.2.1.113). Genes: menC (FXF69_34485, A0A5D0NCF8)
  (1R,6R)-6-hydroxy-2-succinyl-cyclohexa-2,4-diene-1-carboxylate = 2-succinylbenzoate + H2O [RHEA:10196]
Step 6 of 7: 1,4-dihydroxy-2-naphthoyl-CoA synthase (EC 4.1.3.36). Genes: menB (FXF69_34480, A0A5D0NCR9)
  2-succinylbenzoyl-CoA + H(+) = 1,4-dihydroxy-2-naphthoyl-CoA + H2O [RHEA:26562]

Not placed at a step:
Other members. Genes: menC (FXF69_03270, A0A5D0NVI3)

Pathway: 1,4-dihydroxy-2-naphthoate biosynthesis (quinol/quinone metabolism) in Actinomadura chibensis.
